Vesicle trafficking > post-Golgi trafficking > clathrin coated vesicle (CCV) machinery > AP-2 cargo adaptor complex > large subunit beta (AP1/2B)
Triticum aestivum, MapMan bin assignment (PLAZA 5.0)

Identifier: 22.3.1.3.2
Parent bin: Vesicle trafficking > post-Golgi trafficking > clathrin coated vesicle (CCV) machinery > AP-2 cargo adaptor complex

Genes assigned to this bin (3):
- LOC123086170 (beta-adaptin-like protein C)
- LOC123097478 (beta-adaptin-like protein C)
- LOC123092138 (beta-adaptin-like protein C)
